A KEGG organism pathway
Organism: Denitratisoma sp. DHT3 (Prokaryotes > Bacteria > Betaproteobacteria > Denitratisoma)
Projected from a reference pathway through KEGG orthologs, so not all of it need apply to this organism.
Only part of this genome's gene assignments is listed here.

Genes
xth (B9N43_11005): exodeoxyribonuclease III [K01142; EC 3.1.11.2]
xth (B9N43_15465): exodeoxyribonuclease III [K01142; EC 3.1.11.2]
mutY (B9N43_12885): A/G-specific adenine glycosylase [K03575; EC 3.2.2.31]
recJ (B9N43_03105): single-stranded-DNA-specific exonuclease [K07462; EC 3.1.-.-]
B9N43_12670: DNA-formamidopyrimidine glycosylase [K10563; EC 3.2.2.23, 4.2.99.18]
nth (B9N43_03230): endonuclease III [K10773; EC 3.2.2.-, 4.2.99.18]
B9N43_04475: DNA polymerase III [K21929; EC 3.2.2.27]

Name of this pathway: Base excision repair - Denitratisoma sp. DHT3
KEGG pathway deni03410
Class: Genetic Information Processing > Replication and repair
